AGORA2 Anaerostipes hadrus ERR2221199: genome-scale metabolic model of Anaerostipes hadrus ERR2221199 (version 2.01)
AGORA2 reconstructs the metabolism of human-associated microbes: drafts from KBase/ModelSEED refined with the DEMETER pipeline (Heinken et al. 2023, PMID 36658342).

The model has 1059 reactions, 977 metabolites and 786 genes. Metabolites by compartment: cytosol 873, extracellular space 104.

Subsystems (reactions, genes):
- Glycerophospholipid metabolism: 166, 28
- Exchange/demand reaction: 114, 125
- Transport, extracellular: 113, 128
- Fatty acid synthesis: 95, 11
- Cell wall biosynthesis: 38, 25
- Nucleotide interconversion: 36, 31
- Glycolysis/gluconeogenesis: 31, 45
- Valine, leucine, and isoleucine metabolism: 24, 21
- Folate metabolism: 21, 15
- Pyruvate metabolism: 19, 39
- Methionine and cysteine metabolism: 19, 18
- Pentose phosphate pathway: 19, 37
- Peptide metabolism: 18, 3
- NAD metabolism: 15, 10
- Terpenoid backbone biosynthesis: 14, 10
- Butanoate metabolism: 13, 8
- Arginine and proline metabolism: 13, 16
- Ubiquinone and other terpenoid-quinone biosynthesis: 13, 0
- Pyrimidine catabolism: 13, 10
- Starch and sucrose metabolism: 12, 12
- Pyrimidine synthesis: 12, 19
- Purine synthesis: 11, 9
- Aminosugar metabolism: 11, 11
- Glycine, serine, alanine, and threonine metabolism: 11, 14
- Histidine metabolism: 11, 12
- Tryptophan metabolism: 10, 9
- CoA synthesis: 10, 9
- Phenylalanine metabolism: 10, 13
- Vitamin B2 metabolism: 9, 11
- Reactions with no subsystem: 9, 14
- Citric acid cycle: 9, 8
- Purine catabolism: 8, 6
- Fatty acid oxidation: 8, 4
- Alanine and aspartate metabolism: 8, 9
- Thiamine metabolism: 8, 12
- Glyoxylate and dicarboxylate metabolism: 8, 6
- Inositol phosphate metabolism: 7, 9
- Vitamin B6 metabolism: 7, 6
- Galactose metabolism: 7, 9
- Vitamin B12 metabolism: 7, 1
- Glutamate metabolism: 6, 10
- Fructose and mannose metabolism: 6, 21
- Lysine metabolism: 5, 4
- Beta-alanine metabolism: 4, 2
- Urea cycle: 4, 3
- Heme synthesis: 4, 4
- Cholesterol metabolism: 4, 4
- Pentose and glucuronate interconversions: 3, 7
- Sulfur metabolism: 3, 6
- Propanoate metabolism: 3, 8
- Tyrosine metabolism: 3, 5
- Unassigned: 3, 2
- Glutathione metabolism: 2, 3
- Biotin metabolism: 2, 6
- Nucleotide sugar metabolism: 2, 2
- Plant polysaccharide degradation: 2, 3
- tRNA Charging: 2, 2
- Nucleotide salvage pathway: 2, 1
- Carbon fixation pathways in prokaryotes: 1, 1
- Methane metabolism: 1, 2
- Ascorbate and aldarate metabolism: 1, 1
- Benzoate degradation: 1, 1
- Tetrahydrobiopterin metabolism: 1, 1
- Miscellaneous: 1, 1
- Squalene and cholesterol synthesis: 1, 1
- Oxidative phosphorylation: 1, 1
- Selenoamino acid metabolism: 1, 1
- Naphthalene degradation: 1, 2
- Lipopolysaccharide biosynthesis: 1, 1
- ROS detoxification: 1, 3